MapMan bin: Carbohydrate metabolism > nucleotide sugar biosynthesis > UDP-D-xylose synthesis
Species: Chondrus crispus
Database: MapMan bin assignment (Mercator4 X4, Ensembl Plants 39)
Identifier: 3.8.5
Parent bin: Carbohydrate metabolism > nucleotide sugar biosynthesis
Child terms with annotated genes: Carbohydrate metabolism > nucleotide sugar biosynthesis > UDP-D-xylose synthesis > UDP-D-glucuronic acid decarboxylase (2)

Carbohydrate metabolism > nucleotide sugar biosynthesis > UDP-D-xylose synthesis > UDP-D-glucuronic acid decarboxylase (2):
CHC_T00008950001, CHC_T00008912001
